MapMan bin: External stimuli response > pathogen > pattern-triggered immunity (PTI) network > bacterial elicitor response > FLS2-BAK1 flagellin receptor complex > dynamically associated protein kinase (BIK1)
Species: Gossypium hirsutum
Database: MapMan bin assignment (PLAZA 5.0)
Identifier: 26.9.1.1.1.3
Parent bin: External stimuli response > pathogen > pattern-triggered immunity (PTI) network > bacterial elicitor response > FLS2-BAK1 flagellin receptor complex

Genes assigned to this bin (13):
Gohir.A05G095400, Gohir.D09G151300, Gohir.D01G211700, Gohir.D04G063300, Gohir.D13G232800, Gohir.A09G155800, Gohir.A13G227264, Gohir.D10G229400, Gohir.A05G349200, Gohir.D05G095700, Gohir.D03G125400, Gohir.A03G042231, Gohir.A10G219900
